Phenylalanine, tyrosine and tryptophan biosynthesis - Vigna angularis (adzuki bean)
KEGG pathway var00400
Organism: Vigna angularis (adzuki bean) (Eukaryotes > Plants > Eudicots > Pea family)
Derived from the reference map by orthology, which does not show that the pathway is active here.
Class: Metabolism > Amino acid metabolism

Shikimate pathway, phosphoenolpyruvate + erythrose-4P => chorismate (module M00022, complete in this genome):
Step 1: Phosphoenolpyruvate + D-Erythrose 4-phosphate => 2-Dehydro-3-deoxy-D-arabino-heptonate 7-phosphate. Phosphoenolpyruvate + D-Erythrose 4-phosphate + H2O <=> 2-Dehydro-3-deoxy-D-arabino-heptonate 7-phosphate + Orthophosphate (R01826, EC 2.5.1.54). Catalysed by 3-deoxy-7-phosphoheptulonate synthase: 108329948, 108338233, 108343481.
Step 2: 2-Dehydro-3-deoxy-D-arabino-heptonate 7-phosphate => 3-Dehydroquinate. 2-Dehydro-3-deoxy-D-arabino-heptonate 7-phosphate <=> 3-Dehydroquinate + Orthophosphate (R03083, EC 4.2.3.4). Catalysed by 3-dehydroquinate synthase: 108321281.
Step 3: 3-Dehydroquinate <=> 3-Dehydroshikimate. 3-Dehydroquinate <=> 3-Dehydroshikimate + H2O (R03084, EC 4.2.1.10). Catalysed by 3-dehydroquinate dehydratase / shikimate dehydrogenase: 108335874, 108336703, 108342095, 108345080.
Step 4: 3-Dehydroshikimate <=> Shikimate. Shikimate + NADP+ <=> 3-Dehydroshikimate + NADPH + H+ (R02413, EC 1.1.1.25). Catalysed by 3-dehydroquinate dehydratase / shikimate dehydrogenase: 108335874, 108336703, 108342095, 108345080.
Step 5: Shikimate => Shikimate 3-phosphate. ATP + Shikimate <=> ADP + Shikimate 3-phosphate (R02412, EC 2.7.1.71). Catalysed by shikimate kinase: 108323800, 108331049.
Step 6: Shikimate 3-phosphate <=> 5-O-(1-Carboxyvinyl)-3-phosphoshikimate. Phosphoenolpyruvate + Shikimate 3-phosphate <=> Orthophosphate + 5-O-(1-Carboxyvinyl)-3-phosphoshikimate (R03460, EC 2.5.1.19). Catalysed by 3-phosphoshikimate 1-carboxyvinyltransferase: 108319672.
Step 7: 5-O-(1-Carboxyvinyl)-3-phosphoshikimate => Chorismate. 5-O-(1-Carboxyvinyl)-3-phosphoshikimate <=> Chorismate + Orthophosphate (R01714, EC 4.2.3.5). Catalysed by chorismate synthase: 108326296.

Tryptophan biosynthesis, chorismate => tryptophan (module M00023, complete in this genome):
Step 1: Chorismate => Anthranilate. Chorismate + Ammonia <=> Anthranilate + Pyruvate + H2O (R00985, EC 4.1.3.27). Catalysed by anthranilate synthase component I: 108326376, 108327649, 108328544; anthranilate synthase component II: 108335185. Alternatively: Chorismate + L-Glutamine <=> Anthranilate + Pyruvate + L-Glutamate (R00986, EC 4.1.3.27). Catalysed by anthranilate synthase component I: 108326376, 108327649, 108328544; anthranilate synthase component II: 108335185.
Step 2: Anthranilate <=> N-(5-Phospho-D-ribosyl)anthranilate. N-(5-Phospho-D-ribosyl)anthranilate + Diphosphate <=> Anthranilate + 5-Phospho-alpha-D-ribose 1-diphosphate (R01073, EC 2.4.2.18). Catalysed by anthranilate phosphoribosyltransferase: 108330881.
Step 3: N-(5-Phospho-D-ribosyl)anthranilate <=> 1-(2-Carboxyphenylamino)-1-deoxy-D-ribulose 5-phosphate (R03509, EC 5.3.1.24). Catalysed by phosphoribosylanthranilate isomerase: 108328117.
Step 4: 1-(2-Carboxyphenylamino)-1-deoxy-D-ribulose 5-phosphate <=> Indoleglycerol phosphate. 1-(2-Carboxyphenylamino)-1-deoxy-D-ribulose 5-phosphate <=> Indoleglycerol phosphate + CO2 + H2O (R03508, EC 4.1.1.48). Catalysed by indole-3-glycerol phosphate synthase: 108336254.
Step 5: Indoleglycerol phosphate <=> L-Tryptophan. L-Serine + Indoleglycerol phosphate <=> L-Tryptophan + D-Glyceraldehyde 3-phosphate + H2O (R02722, EC 4.2.1.20). Catalysed by tryptophan synthase alpha chain: 108344742, 108348001; tryptophan synthase beta chain: 108319913, 108341159, 108343394, 128194270; tryptophan synthase beta chain: 108344675.

Phenylalanine biosynthesis, chorismate => arogenate => phenylalanine (module M00910, complete in this genome):
Step 1: Chorismate <=> Prephenate (R01715, EC 5.4.99.5). Catalysed by chorismate mutase: 108330114, 108330508, 108330509, 108331289, 108334942, 108334943, 108334944, 108337320, 108345883.
Step 2: Prephenate => L-Arogenate. Oxaloacetate + L-Arogenate <=> L-Aspartate + Prephenate (R01731, EC 2.6.1.78). Catalysed by bifunctional aspartate aminotransferase and glutamate/aspartate-prephenate aminotransferase: 108323878, 108326905, 108326906. Alternatively: L-Arogenate + 2-Oxoglutarate <=> Prephenate + L-Glutamate (R07276, EC 2.6.1.79). Catalysed by bifunctional aspartate aminotransferase and glutamate/aspartate-prephenate aminotransferase: 108323878, 108326905, 108326906.
Step 3: L-Arogenate => L-Phenylalanine. L-Arogenate <=> L-Phenylalanine + H2O + CO2 (R00691, EC 4.2.1.51, 4.2.1.91). Catalysed by arogenate/prephenate dehydratase: 108332333, 108333013, 108339524, 108340614, 108341646, 108346975.

Phenylalanine biosynthesis, chorismate => phenylpyruvate => phenylalanine (module M00024, partly present):
Step 1: Chorismate <=> Prephenate. Reaction R01715 (108330114, 108330508, 108330509, 108331289, 108334942, 108334943, 108334944, 108337320, 108345883), as in step 1 of module M00910.
Step 2: Prephenate => Phenylpyruvate. Prephenate <=> Phenylpyruvate + H2O + CO2 (R01373, EC 4.2.1.51, 4.2.1.91). Catalysed by arogenate/prephenate dehydratase: 108332333, 108333013, 108339524, 108340614, 108341646, 108346975.
Step 3: Phenylpyruvate <=> L-Phenylalanine. L-Phenylalanine + 2-Oxoglutarate <=> Phenylpyruvate + L-Glutamate (R00694, EC 2.6.1.1, 2.6.1.5, 2.6.1.9). Catalysed by aspartate aminotransferase, chloroplastic: 108338160; tyrosine aminotransferase: 108333628, 108340593; histidinol-phosphate aminotransferase: 108319667; aspartate aminotransferase, cytoplasmic: 108321846; aspartate aminotransferase, mitochondrial: 108322788, 108338894; bifunctional aspartate aminotransferase and glutamate/aspartate-prephenate aminotransferase: 108323878, 108326905, 108326906.

Further reactions:
3-(4-Hydroxyphenyl)pyruvate <=> L-Tyrosine. L-Tyrosine + 2-Oxoglutarate <=> 3-(4-Hydroxyphenyl)pyruvate + L-Glutamate (R00734, EC 2.6.1.1, 2.6.1.5, 2.6.1.9). Catalysed by aspartate aminotransferase, chloroplastic: 108338160; tyrosine aminotransferase: 108333628, 108340593; histidinol-phosphate aminotransferase: 108319667; aspartate aminotransferase, cytoplasmic: 108321846; aspartate aminotransferase, mitochondrial: 108322788, 108338894; bifunctional aspartate aminotransferase and glutamate/aspartate-prephenate aminotransferase: 108323878, 108326905, 108326906.
L-Arogenate => L-Tyrosine. L-Arogenate + NADP+ <=> L-Tyrosine + CO2 + NADPH + H+ (R00733, EC 1.3.1.78). Catalysed by arogenate dehydrogenase (NADP+), plant: 108323774, 108329078.
Indoleglycerol phosphate <=> Indole. Indoleglycerol phosphate <=> Indole + D-Glyceraldehyde 3-phosphate (R02340, EC 4.2.1.20). Catalysed by tryptophan synthase alpha chain: 108344742, 108348001; tryptophan synthase beta chain: 108319913, 108341159, 108343394, 128194270; tryptophan synthase beta chain: 108344675.
Indole => L-Tryptophan. L-Serine + Indole <=> L-Tryptophan + H2O (R00674, EC 4.2.1.20). Catalysed by tryptophan synthase alpha chain: 108344742, 108348001; tryptophan synthase beta chain: 108319913, 108341159, 108343394, 128194270; tryptophan synthase beta chain: 108344675.

Modules complete in this genome:
Shikimate pathway, phosphoenolpyruvate + erythrose-4P => chorismate (M00022)
Tryptophan biosynthesis, chorismate => tryptophan (M00023)
Tyrosine biosynthesis, chorismate => arogenate => tyrosine (M00040)
Phenylalanine biosynthesis, chorismate => arogenate => phenylalanine (M00910)
